Pathway: Glyoxylate and dicarboxylate metabolism - Methanocella conradii
KEGG pathway mez00630
Organism: Methanocella conradii (Prokaryotes > Archaea > Methanobacteriota > Methanocella)
Projected from a reference pathway through KEGG orthologs, so not all of it need apply to this organism.
Class: Metabolism > Carbohydrate metabolism

[Reactions]
- Acetyl-CoA => Acetoacetyl-CoA. 2 Acetyl-CoA <=> CoA + Acetoacetyl-CoA (R00238, EC 2.3.1.9). Catalysed by acetyl-CoA C-acetyltransferase: Mtc_1458, Mtc_2447.
- D-Ribulose 1,5-bisphosphate => 2-Phosphoglycolate + 3-Phospho-D-glycerate. D-Ribulose 1,5-bisphosphate + Oxygen <=> 3-Phospho-D-glycerate + 2-Phosphoglycolate (R03140, EC 4.1.1.39). Catalysed by ribulose-bisphosphate carboxylase large chain: rbcL (Mtc_1074).
- 2-Phosphoglycolate => Glycolate. 2-Phosphoglycolate + H2O <=> Glycolate + Orthophosphate (R01334, EC 3.1.3.18). Catalysed by phosphoglycolate phosphatase: Mtc_1657; phosphoglycolate phosphatase: Mtc_0644.
- Glycolate + Oxygen <=> Glyoxylate + Hydrogen peroxide (R00475, EC 1.1.3.15). Catalysed by glycolate dehydrogenase FAD-linked subunit: Mtc_1542.
- Glyoxylate + L-Glutamate => 2-Oxoglutarate + Glycine. Glycine + 2-Oxoglutarate <=> Glyoxylate + L-Glutamate (R00372, EC 2.6.1.-). Catalysed by 2-aminoadipate transaminase: Mtc_2158.
- Glyoxylate => Glycine. L-Alanine + Glyoxylate <=> Pyruvate + Glycine (R00369, EC 2.6.1.-). Catalysed by 2-aminoadipate transaminase: Mtc_2158.
- Glycine => L-Serine. 5,10-Methylenetetrahydrofolate + Glycine + H2O <=> Tetrahydrofolate + L-Serine (R00945, EC 2.1.2.1). Catalysed by glycine hydroxymethyltransferase: glyA (Mtc_0679).
- Glycine => Ammonia. Glycine + Tetrahydrofolate + NAD+ <=> 5,10-Methylenetetrahydrofolate + Ammonia + CO2 + NADH + H+ (R01221, EC 1.4.1.27). Catalysed by dihydrolipoyl dehydrogenase: pdhD (Mtc_1893).
- Glycolate => Glyoxylate. Glycolate + Acceptor <=> Glyoxylate + Reduced acceptor (R00476, EC 1.1.99.14). Catalysed by glycolate dehydrogenase FAD-linked subunit: Mtc_1542.
- L-Glutamate => L-Glutamine. ATP + L-Glutamate + Ammonia <=> ADP + Orthophosphate + L-Glutamine (R00253, EC 6.3.1.2). Catalysed by glutamine synthetase: glnA-1 (Mtc_0371), glnA-2 (Mtc_1403).
- D-Glycerate => 2-Phospho-D-glycerate. D-Glycerate + ATP <=> 2-Phospho-D-glycerate + ADP (R08572, EC 2.7.1.165). Catalysed by glycerate 2-kinase: Mtc_1472.
- Acetate => Acetyl-CoA. ATP + Acetate + CoA <=> AMP + Diphosphate + Acetyl-CoA (R00235, EC 6.2.1.1). Catalysed by acetyl-CoA synthetase: acs-1 (Mtc_1904), acs-2 (Mtc_2228).

[Compounds on the reference map, across all species]
Oxygen; CO2; Ammonia; Pyruvate; Acetyl-CoA; L-Glutamate; 2-Oxoglutarate; Hydrogen peroxide; Acetate; Oxaloacetate; Glycine; Succinate; Glyoxylate; L-Aspartate; Formate; L-Glutamine; L-Serine; Succinyl-CoA; Propanoyl-CoA; Glycerone phosphate; Butanoyl-CoA; (S)-Malate; Citrate; Glycolate; Hydroxypyruvate; 3-Phospho-D-glycerate; Oxalate; D-Glycerate; Glycolaldehyde; Isocitrate; Oxalyl-CoA; Acetoacetyl-CoA; cis-Aconitate; meso-Tartaric acid; 2-Phospho-D-glycerate; (S)-Methylmalonyl-CoA; Formyl-CoA; Crotonoyl-CoA; Pentanoyl-CoA; (R,R)-Tartaric acid; Dihydroxyfumarate; 2-Phosphoglycolate; 4-Hydroxy-2-oxoglutarate; 2-Hydroxy-3-oxopropanoate; D-Ribulose 1,5-bisphosphate; (R)-Methylmalonyl-CoA; Ethylene glycol; Mesaconate; 3-Ethylmalate; 3-Oxalomalate; 3-Propylmalate; Formyl phosphate; 2-Hydroxy-3-oxoadipate; 2-Hydroxy-3-oxosuccinate; trans-2,3-Epoxysuccinate; (R)-3-Hydroxybutanoyl-CoA; L-threo-3-Methylaspartate; L-Malyl-CoA; Iminoaspartate; L-erythro-3-Methylmalyl-CoA; 2-Methylfumaryl-CoA; N-Formylderivatives; (2S)-Ethylmalonyl-CoA; (2S)-Methylsuccinyl-CoA; D-erythro-3-Hydroxyaspartate; (2R)-Ethylmalonyl-CoA; D-Ribulose 1-phosphate

[Related pathways]
- Glycolysis / Gluconeogenesis; Citrate cycle (TCA cycle); Pentose phosphate pathway; Fatty acid degradation; Purine metabolism; Alanine, aspartate and glutamate metabolism; Glycine, serine and threonine metabolism; Cysteine and methionine metabolism; Pyruvate metabolism; Carbon fixation by Calvin cycle; Vitamin B6 metabolism; Nitrogen metabolism
